Opa1
Organism: Mus musculus (translated from human by orthology)
Modification: phosphorylation
Evidence: text mining, prediction, high-throughput screens or automatic expansion of pathway diagrams; not curated as such by hand; the effect may be indirect
Protein name: Dynamin-like GTPase OPA1, mitochondrial

Proteins and sites reported downstream:
- Gria1: Ser849 [REACH; PMID 29486167]
- Plin1: Ser492 [REACH; PMID 29688805]; Ser517 [REACH; PMID 29688805]